Aminobenzoate degradation - Halanaerobium praevalens
KEGG pathway hpk00627
Organism: Halanaerobium praevalens (Prokaryotes > Bacteria > Clostridia > Halanaerobium)
Genes are placed on KEGG's reference pathway by orthology. The organism may not use every step.
Class: Metabolism > Xenobiotics biodegradation and metabolism

## Reactions
  Benzoyl phosphate => Benzoate. Benzoyl phosphate + H2O <=> Benzoate + Orthophosphate (R01421, EC 3.6.1.7). Catalysed by acylphosphatase: Hprae_0983.
  Benzonitrile => Benzoate. Benzonitrile + 2 H2O <=> Benzoate + Ammonia (R05591, EC 3.5.5.1). Catalysed by nitrilase: Hprae_1182.
  Benzamide => Benzoate. Benzamide + H2O <=> Benzoate + Ammonia (R05590, EC 3.5.1.4). Catalysed by amidase: Hprae_1543.
  3-Hydroxy-5-oxohexanoate => 3-Hydroxy-5-oxohexanoyl-CoA. 3-Hydroxy-5-oxohexanoate + Acetyl-CoA <=> 3-Hydroxy-5-oxohexanoyl-CoA + Acetate (R07832, EC 2.8.3.8). Catalysed by acetate CoA/acetoacetate CoA-transferase alpha subunit: Hprae_1556; acetate CoA/acetoacetate CoA-transferase beta subunit: Hprae_1555.
